Glycerophospholipid metabolism in Streptomyces lydicus

Class: Membrane lipid metabolism. Proteins placed by automatic annotation (unreviewed entries).

Member: glycerol-3-phosphate dehydrogenase [NAD(P)(+)] (EC 1.1.1.94); glycerol-3-phosphate dehydrogenase (NAD(+)) (EC 1.1.1.8). Genes: gpsA (SL103_28050, A0A1D7VSW3)
  sn-glycerol 3-phosphate + NAD(+) = dihydroxyacetone phosphate + NADH + H(+) [RHEA:11092]
  sn-glycerol 3-phosphate + NADP(+) = dihydroxyacetone phosphate + NADPH + H(+) [RHEA:11096]
